Nicotinate and nicotinamide metabolism - Bacillus sonorensis
KEGG pathway bson00760
Organism: Bacillus sonorensis (Prokaryotes > Bacteria > Bacilli > Bacillus)
Derived from the reference map by orthology, which does not show that the pathway is active here.
Class: Metabolism > Metabolism of cofactors and vitamins

[NAD biosynthesis, aspartate => quinolinate => NAD (module M00115, complete in this genome)]
Step 1: L-Aspartate => Iminoaspartate. L-Aspartate + Oxygen <=> Iminoaspartate + Hydrogen peroxide (R00481, EC 1.4.3.16). Catalysed by L-aspartate oxidase: nadB (S101395_01575).
Step 2: Iminoaspartate => Quinolinate. Quinolinate + 2 H2O + Orthophosphate <=> Iminoaspartate + Glycerone phosphate (R04292, EC 2.5.1.72). Catalysed by quinolinate synthase: nadA (S101395_01577).
Step 3: Quinolinate => Nicotinate D-ribonucleotide. Nicotinate D-ribonucleotide + Diphosphate + CO2 <=> Quinolinate + 5-Phospho-alpha-D-ribose 1-diphosphate (R03348, EC 2.4.2.19). Catalysed by nicotinate-nucleotide pyrophosphorylase (carboxylating): nadC (S101395_01576).
Step 4: Nicotinate D-ribonucleotide <=> Deamino-NAD+. ATP + Nicotinate D-ribonucleotide <=> Diphosphate + Deamino-NAD+ (R03005, EC 2.7.7.18). Catalysed by nicotinate-nucleotide adenylyltransferase: nadD (S101395_01776).
Step 5: Deamino-NAD+ => NAD+. ATP + Deamino-NAD+ + Ammonia <=> AMP + Diphosphate + NAD+ (R00189, EC 6.3.1.5). Catalysed by NAD+ synthase: S101395_04668.

[Further reactions]
* Succinate semialdehyde => Succinate. Succinate semialdehyde + NAD+ + H2O <=> Succinate + NADH + H+ (R00713, EC 1.2.1.16). Catalysed by succinate-semialdehyde dehydrogenase / glutarate-semialdehyde dehydrogenase: gabD (S101395_04542).
* Succinate semialdehyde => Succinate. Succinate semialdehyde + NADP+ + H2O <=> Succinate + NADPH + H+ (R00714, EC 1.2.1.16, 1.2.1.79). Catalysed by succinate-semialdehyde dehydrogenase / glutarate-semialdehyde dehydrogenase: gabD.
* Nicotinate D-ribonucleotide <=> Nicotinate. Nicotinate D-ribonucleotide + Diphosphate + ADP + Orthophosphate <=> Nicotinate + 5-Phospho-alpha-D-ribose 1-diphosphate + ATP + H2O + H+ (R01724, EC 6.3.4.21). Catalysed by nicotinate phosphoribosyltransferase: pncB (S101395_04082).
* Nicotinate D-ribonucleotide => Nicotinate D-ribonucleoside. Nicotinate D-ribonucleotide + H2O <=> Nicotinate D-ribonucleoside + Orthophosphate (R03346, EC 3.1.3.5). Catalysed by 2',3'-cyclic-nucleotide 2'-phosphodiesterase / 3'-nucleotidase / 5'-nucleotidase: yfkN (S101395_01010).
* Nicotinate D-ribonucleoside <=> Nicotinate. Nicotinate D-ribonucleoside + Orthophosphate <=> Nicotinate + alpha-D-Ribose 1-phosphate + H+ (R02295, EC 2.4.2.1). Catalysed by purine-nucleoside phosphorylase: punA (S101395_02112); purine-nucleoside phosphorylase: deoD (S101395_02321).
* Nicotinamide D-ribonucleotide <=> NAD+. ATP + Nicotinamide D-ribonucleotide <=> Diphosphate + NAD+ (R00137, EC 2.7.7.18). Catalysed by nicotinate-nucleotide adenylyltransferase: nadD.
* NAD+ => NADP+. ATP + NAD+ <=> ADP + NADP+ (R00104, EC 2.7.1.23). Catalysed by NAD+ kinase: ppnK (S101395_01406), S101395_03594.
* NAD+ => Nicotinamide. NAD+ + Histone N6-acetyl-L-lysine + H2O <=> Nicotinamide + Histone-L-lysine + O-Acetyl-ADP-ribose + H+ (R10633, EC 2.3.1.286). Catalysed by NAD-dependent protein deacetylase/lipoamidase: npdA (S101395_03797).
* NAD+ => Nicotinamide. NAD+ + Protein N6-acetyl-L-lysine + H2O <=> Nicotinamide + Protein lysine + O-Acetyl-ADP-ribose + H+ (R10634, EC 2.3.1.286). Catalysed by NAD-dependent protein deacetylase/lipoamidase: npdA.
* Nicotinamide D-ribonucleotide => Nicotinamide-beta-riboside. Nicotinamide D-ribonucleotide + H2O <=> Nicotinamide-beta-riboside + Orthophosphate (R02323, EC 3.1.3.5). Catalysed by 2',3'-cyclic-nucleotide 2'-phosphodiesterase / 3'-nucleotidase / 5'-nucleotidase: yfkN.
* Nicotinamide-beta-riboside <=> Nicotinamide. Nicotinamide-beta-riboside + Orthophosphate <=> Nicotinamide + alpha-D-Ribose 1-phosphate (R02294, EC 2.4.2.1). Catalysed by purine-nucleoside phosphorylase: punA; purine-nucleoside phosphorylase: deoD.

[Modules complete in this genome]
* NAD biosynthesis, aspartate => quinolinate => NAD (M00115)
